Organism: Synchytrium microbalum. Proteins placed by automatic annotation (unreviewed entries).

Other members. Genes: PHA2 (SmJEL517_g01145, A0A507CC53), PHA2 (SmJEL517_g00244, A0A507CK52)

Pathway: L-phenylalanine biosynthesis (amino-acid biosynthesis) in Synchytrium microbalum.
